Thiamine diphosphate biosynthesis in Reichenbachiella faecimaris

Class: Cofactor biosynthesis. Proteins placed by automatic annotation (unreviewed entries).

Sub-pathway: thiamine phosphate from 4-amino-2-methyl-5-diphosphomethylpyrimidine and 4-methyl-5-(2-phosphoethyl)-thiazole
Step 1 of 1: thiamine phosphate synthase (EC 2.5.1.3). Genes: thiE (SAMN04488029_0040, A0A1W2G4U8)
  2-[(2R,5Z)-2-carboxy-4-methylthiazol-5(2H)-ylidene]ethyl phosphate + 4-amino-2-methyl-5-(diphosphooxymethyl)pyrimidine + 2 H(+) = thiamine phosphate + CO2 + diphosphate [RHEA:47844]
  2-(2-carboxy-4-methylthiazol-5-yl)ethyl phosphate + 4-amino-2-methyl-5-(diphosphooxymethyl)pyrimidine + 2 H(+) = thiamine phosphate + CO2 + diphosphate [RHEA:47848]
  4-methyl-5-(2-phosphooxyethyl)-thiazole + 4-amino-2-methyl-5-(diphosphooxymethyl)pyrimidine + H(+) = thiamine phosphate + diphosphate [RHEA:22328]

Sub-pathway: thiamine diphosphate from thiamine phosphate
Step 1 of 1: thiamine-phosphate kinase (EC 2.7.4.16). Genes: thiL (SAMN04488029_3479, A0A1W2GMP5)
  thiamine phosphate + ATP = thiamine diphosphate + ADP [RHEA:15913]

Not placed at a step:
Member: phosphomethylpyrimidine synthase (EC 4.1.99.17). Genes: thiC (SAMN04488029_0043, A0A1W2G4V3)
  5-amino-1-(5-phospho-beta-D-ribosyl)imidazole + S-adenosyl-L-methionine = 4-amino-2-methyl-5-(phosphooxymethyl)pyrimidine + CO + 5'-deoxyadenosine + formate + L-methionine + 3 H(+) [RHEA:24840]
Member: thiazole synthase (EC 2.8.1.10). Genes: thiG (SAMN04488029_0039, A0A1W2G590)
  [ThiS sulfur-carrier protein]-C-terminal-Gly-aminoethanethioate + 2-iminoacetate + 1-deoxy-D-xylulose 5-phosphate = [ThiS sulfur-carrier protein]-C-terminal Gly-Gly + 2-[(2R,5Z)-2-carboxy-4-methylthiazol-5(2H)-ylidene]ethyl phosphate + 2 H2O + H(+) [RHEA:26297]
